# Terpenoid backbone biosynthesis - Fopius arisanus
KEGG pathway fas00900
Organism: Fopius arisanus (Eukaryotes > Animals > Insects > Hymenoptera)
The steps and any description are KEGG's general ones. This genome's genes are matched to them by orthology.
Class: Metabolism > Metabolism of terpenoids and polyketides

Terpenoids, also known as isoprenoids, are a large class of natural products consisting of isoprene (C5) units. There are two biosynthetic pathways, the mevalonate pathway and the non-mevalonate pathway or the MEP/DOXP pathway, for the terpenoid building blocks: isopentenyl diphosphate (IPP) and dimethylallyl diphosphate (DMAPP). The action of prenyltransferases then generates higher-order building blocks: geranyl diphosphate (GPP), farsenyl diphosphate (FPP), and geranylgeranyl diphosphate (GGPP), which are the precursors of monoterpenoids (C10), sesquiterpenoids (C15), and diterpenoids (C20), respectively. Condensation of these building blocks gives rise to the precursors of sterols (C30) and carotenoids (C40). The MEP/DOXP pathway is absent in higher animals and fungi, but in green plants the MEP/DOXP and mevalonate pathways co-exist in separate cellular compartments. The MEP/DOXP pathway, operating in the plastids, is responsible for the formation of essential oil monoterpenes and linalyl acetate, some sesquiterpenes, diterpenes, and carotenoids and phytol. The mevalonate pathway, operating in the cytosol, gives rise to triterpenes, sterols, and most sesquiterpenes.

C5 isoprenoid biosynthesis, mevalonate pathway (module M00095, complete in this genome)
(1) Acetyl-CoA <=> Acetoacetyl-CoA. 2 Acetyl-CoA <=> CoA + Acetoacetyl-CoA (R00238, EC 2.3.1.9). Catalysed by acetyl-CoA C-acetyltransferase: Acat2 (105273577), Acat1 (105273686).
(2) Acetoacetyl-CoA + Acetyl-CoA => (S)-3-Hydroxy-3-methylglutaryl-CoA. (S)-3-Hydroxy-3-methylglutaryl-CoA + CoA <=> Acetyl-CoA + H2O + Acetoacetyl-CoA (R01978, EC 2.3.3.10). Catalysed by hydroxymethylglutaryl-CoA synthase: Hmgs (105270503).
(3) (S)-3-Hydroxy-3-methylglutaryl-CoA => (R)-Mevalonate. (R)-Mevalonate + CoA + 2 NADP+ <=> (S)-3-Hydroxy-3-methylglutaryl-CoA + 2 NADPH + 2 H+ (R02082, EC 1.1.1.34). Catalysed by hydroxymethylglutaryl-CoA reductase (NADPH): Hmgcr (105264725).
(4) (R)-Mevalonate => (R)-5-Phosphomevalonate. ATP + (R)-Mevalonate <=> ADP + (R)-5-Phosphomevalonate (R02245, EC 2.7.1.36). Catalysed by mevalonate kinase: gny (105264006).
(5) (R)-5-Phosphomevalonate => (R)-5-Diphosphomevalonate. ATP + (R)-5-Phosphomevalonate <=> ADP + (R)-5-Diphosphomevalonate (R03245, EC 2.7.4.2). Catalysed by phosphomevalonate kinase: Pmvk (105269554).
(6) (R)-5-Diphosphomevalonate => Isopentenyl diphosphate. ATP + (R)-5-Diphosphomevalonate <=> ADP + Orthophosphate + Isopentenyl diphosphate + CO2 (R01121, EC 4.1.1.33). Catalysed by diphosphomevalonate decarboxylase: Mvd (105274022).
(7) Isopentenyl diphosphate <=> Dimethylallyl diphosphate (R01123, EC 5.3.3.2). Catalysed by isopentenyl-diphosphate Delta-isomerase: Idi (105270139).

C10-C20 isoprenoid biosynthesis, non-plant eukaryotes (module M00367, complete in this genome)
(1) Dimethylallyl diphosphate + Isopentenyl diphosphate => Geranyl diphosphate. Dimethylallyl diphosphate + Isopentenyl diphosphate <=> Diphosphate + Geranyl diphosphate (R01658, EC 2.5.1.1). Catalysed by farnesyl diphosphate synthase: Fpps (105272202); geranylgeranyl diphosphate synthase, type III: qm (105266588).
(2) Geranyl diphosphate + Isopentenyl diphosphate => trans,trans-Farnesyl diphosphate. Geranyl diphosphate + Isopentenyl diphosphate <=> Diphosphate + trans,trans-Farnesyl diphosphate (R02003, EC 2.5.1.10). Catalysed by farnesyl diphosphate synthase: Fpps; geranylgeranyl diphosphate synthase, type III: qm.
(3) trans,trans-Farnesyl diphosphate + Isopentenyl diphosphate => Geranylgeranyl diphosphate. trans,trans-Farnesyl diphosphate + Isopentenyl diphosphate <=> Diphosphate + Geranylgeranyl diphosphate (R02061, EC 2.5.1.29). Catalysed by geranylgeranyl diphosphate synthase, type III: qm.

Further reactions
  trans,trans-Farnesyl diphosphate => ditrans,polycis-Polyprenyl diphosphate. trans,trans-Farnesyl diphosphate + n Isopentenyl diphosphate <=> ditrans,polycis-Polyprenyl diphosphate + n Diphosphate (R05556, EC 2.5.1.87). Catalysed by ditrans,polycis-polyprenyl diphosphate synthase: Dhdds (105270819); dehydrodolichyl diphosphate syntase complex subunit NUS1: Tango14 (105262807).
  (2E,6E)-Farnesol <=> 2-trans,6-trans-Farnesal. (2E,6E)-Farnesol + NADP+ <=> 2-trans,6-trans-Farnesal + NADPH + H+ (R03264, EC 1.1.1.216). Catalysed by NADP+-dependent farnesol dehydrogenase: 105264575, 105264576, 105264577, 105268844, 105274175.
  trans,trans-Farnesyl diphosphate => all-trans-Decaprenyl diphosphate. trans,trans-Farnesyl diphosphate + 7 Isopentenyl diphosphate <=> all-trans-Decaprenyl diphosphate + 7 Diphosphate (R09249, EC 2.5.1.91). Catalysed by decaprenyl-diphosphate synthase subunit 1: qless (105271983); decaprenyl-diphosphate synthase subunit 2: Pdss2 (105264286).
  trans,trans-Farnesyl diphosphate => S-Farnesyl protein. trans,trans-Farnesyl diphosphate + Protein-cysteine <=> S-Farnesyl protein + Diphosphate (R09844, EC 2.5.1.58). Catalysed by protein farnesyltransferase subunit beta: Fntb (105266917); protein farnesyltransferase/geranylgeranyltransferase type-1 subunit alpha: Fnta (105271177).
  S-Farnesyl protein => Protein C-terminal S-farnesyl-L-cysteine. S-Farnesyl protein + H2O <=> Protein C-terminal S-farnesyl-L-cysteine + Peptide (R09845, EC 3.4.24.84). Catalysed by STE24 endopeptidase: 105264651; intramembrane prenyl-peptidase: Sras (105266815).
  Protein C-terminal S-farnesyl-L-cysteine => Protein C-terminal S-farnesyl-L-cysteine methyl ester. S-Adenosyl-L-methionine + Protein C-terminal S-farnesyl-L-cysteine <=> S-Adenosyl-L-homocysteine + Protein C-terminal S-farnesyl-L-cysteine methyl ester (R04496, EC 2.1.1.100). Catalysed by protein-S-isoprenylcysteine O-methyltransferase: ste14 (105265777).
  Farnesylcysteine => 2-trans,6-trans-Farnesal. Farnesylcysteine + Oxygen + H2O <=> 2-trans,6-trans-Farnesal + L-Cysteine + Hydrogen peroxide (R09562, EC 1.8.3.5, 1.8.3.6). Catalysed by prenylcysteine oxidase / farnesylcysteine lyase: 105265393.

Modules complete in this genome
  C10-C20 isoprenoid biosynthesis, non-plant eukaryotes (M00367)
  C5 isoprenoid biosynthesis, mevalonate pathway (M00095)
